Nucleotide metabolism > purines > GMP biosynthesis
Schrenkiella parvula, MapMan bin assignment (PLAZA 5.0)

Identifier: 6.1.2
Parent bin: Nucleotide metabolism > purines
Child terms with annotated genes: Nucleotide metabolism > purines > GMP biosynthesis > AMP deaminase activities (2); Nucleotide metabolism > purines > GMP biosynthesis > IMP dehydrogenase (IMPDH) (2); Nucleotide metabolism > purines > GMP biosynthesis > GMP synthetase (GMPS) (1)

Nucleotide metabolism > purines > GMP biosynthesis > AMP deaminase activities (2):
Sp4g20560, Sp6g04100

Nucleotide metabolism > purines > GMP biosynthesis > IMP dehydrogenase (IMPDH) (2):
- Sp5g34520
- Sp1g14530

Nucleotide metabolism > purines > GMP biosynthesis > GMP synthetase (GMPS) (1):
- Sp2g01000
